Organism: Sphingomonas gei. Proteins placed by automatic annotation (unreviewed entries).

Sub-pathway: L-cysteine from L-serine
Step 2 of 2: cysteine synthase (EC 2.5.1.47). Genes: cysK (E5A73_02430, A0A4S1XH64)
  O-acetyl-L-serine + hydrogen sulfide = L-cysteine + acetate [RHEA:14829]

Pathway: L-cysteine biosynthesis (amino-acid biosynthesis) in Sphingomonas gei.
